One subsystem of EMBL GEMs Haliea salexigens DSM 19537, a genome-scale metabolic model of Haliea salexigens DSM 19537: 3 reactions and 3 genes.
The model file names no subsystems; reactions are grouped by the subsystem or pathway that their identifiers have in BiGG, VMH, KEGG or MetaCyc, so a group may be only a fragment of its pathway.

- Betaine aldehyde + H2O + NAD+ -> Glycine betaine + 2 H+ + NADH in the cytosol. Betaine-aldehyde dehydrogenase (EC 1.2.1.8), encoded by G533_RS0100690 [WP_027948290_1] or WP_051230589.1.
- NAD+ + Dihydrolipoyl carrier protein LarG -> H+ + NADH + Lipoyl carrier protein LarG in the cytosol. Dihydrolipoamide dehydrogenase, no gene assigned.
- L-Serine -> H+ + Pyruvate + Ammonia in the cytosol. SER AL (EC 4.3.1.19), encoded by ilvA [WP_027950223_1].

Genes: G533_RS0100690, WP_051230589.1, ilvA

Subsystem: Glycine, serine and threonine metabolism